LOC106302174 targets
Brassica oleracea, PlantRegMap

Product: transcription factor PIF7
Method: promoter motif matches that lie in conserved elements or pass the FunTFBS conservation filter

Targets with a functional binding site (FunTFBS) (613):
LOC106301748, LOC106335116, LOC106301113, LOC106337265, LOC106300717, LOC106309735, LOC106312221, LOC106334373, LOC106320012, LOC106300127, LOC106312449, LOC106343961, LOC106330719, LOC106335605, LOC106312837, LOC106342005, LOC106313586, LOC106333589, LOC106335144, LOC106329233, LOC106337377, LOC106342772, LOC106295707, LOC106328899, LOC106344133,
LOC106318902, LOC106330975, LOC106306780, LOC106318181, LOC106327646, LOC106296493, LOC106316495, LOC106342314, LOC106321229, LOC106335043, LOC106306822, LOC106296500, LOC106312318, LOC106327986, LOC106324160, LOC106307039, LOC106327844, LOC106327909, LOC106326210, LOC106303892, LOC106322859, LOC106336221, LOC106307016, LOC106334731, LOC106335000,
LOC106311696, LOC106297175, LOC106332058, LOC106294922, LOC106305158, LOC106312457, LOC106305997, LOC106311117, LOC106319547, LOC106326260, LOC106320945, LOC106314480, LOC106315749, LOC106331437, LOC106336452, LOC106335382, LOC106311771, LOC106328290, LOC106318689, LOC106320067, LOC106311850, LOC106302308, LOC106300716, LOC106335003, LOC106296040,
LOC106305698, LOC106328772, LOC106300807, LOC106318099, LOC106311363, LOC106319212, LOC106309515, LOC106317780, LOC106295075, LOC106334637, LOC106335380, LOC106316433, LOC106314195, LOC106298262, LOC106319440, LOC106316657, LOC106339976, LOC106310505, LOC106331927, LOC106319197, LOC106294460, LOC106335662, LOC106341726, LOC106335688, LOC106294829,
LOC106315614, LOC106334684, LOC106304031, LOC106299791, LOC106300337, LOC106295649, LOC106300672, LOC106311616, LOC106309214, LOC106317201, LOC106306198, LOC106304318, LOC106339328, LOC106292764, LOC106341557, LOC106331628, LOC106301392, LOC106327604, LOC106337169, LOC106294801, LOC106312445, LOC106343589, LOC106336019, LOC106336515, LOC106301818,
LOC106342015, LOC106317750, LOC106316160, LOC106331555, LOC106300466, LOC106332965, LOC106336999, LOC106310713, LOC106341528, LOC106312444, LOC106344904, LOC106332354, LOC106306905, LOC106307340, LOC106328936, LOC106343813, LOC106305831, LOC106317811, LOC106294980, LOC106306952, LOC106296569, LOC106319597, LOC106332192, LOC106295526, LOC106342620,
LOC106311275, LOC106329120, LOC106328123, LOC106295317, LOC106293221, LOC106294817, LOC106315315, LOC106302151, LOC106306735, LOC106319014, LOC106318818, LOC106309594, LOC106337536, LOC106296147, LOC106307739, LOC106306613, LOC106316836, LOC106317878, LOC106331347, LOC106319224, LOC106310130, LOC106326101, LOC106340910, LOC106300300, LOC106332074,
LOC106297080, LOC106306585, LOC106319762, LOC106305801, LOC106307472, LOC106315753, LOC106294587, LOC106323119, LOC106293891, LOC106300458, LOC106310581, LOC106312258, LOC106309672, LOC106320541, LOC106296882, LOC106307951, LOC106299395, LOC106324693, LOC106296445, LOC106309370, LOC106343693, LOC106334475, LOC106339507, LOC106329375, LOC106334397,
LOC106327477, LOC106319846, LOC106309917, LOC106322765, LOC106313020, LOC106334602, LOC106320439, LOC106295961, LOC106307717, LOC106321351, LOC106300565, LOC106295935, LOC106335653, LOC106305605, LOC106312794, LOC106319934, LOC106320836, LOC106330241, LOC106302580, LOC106323309, LOC106343273, LOC106324136, LOC106319936, LOC106338120, LOC106317729,
LOC106328029, LOC106335888, LOC106328436, LOC106311037, LOC106308015, LOC106311882, LOC106312727, LOC106298579, LOC106340287, LOC106314444, LOC106325107, LOC106297063, LOC106295528, LOC106294742, LOC106300727, LOC106292922, LOC106333018, LOC106337373, LOC106312985, LOC106327550, LOC106331158, LOC106326822, LOC106331236, LOC106313480, LOC106319244,
LOC106336004, LOC106293492, LOC106313217, LOC106300204, LOC106339889, LOC106343751, LOC106312498, LOC106328447, LOC106313146, LOC106318073, LOC106318564, LOC106341986, LOC106326755, LOC106315610, LOC106315692, LOC106337167, LOC106321350, LOC106310202, LOC106320508, LOC106313124, LOC106298796, LOC106305707, LOC106306130, LOC106296883, LOC106335225,
LOC106334685, LOC106302102, LOC106342931, LOC106336907, LOC106318769, LOC106311715, LOC106296276, LOC106315642, LOC106324718, LOC106299438, LOC106328898, LOC106334520, LOC106326181, LOC106318868, LOC106307088, LOC106316856, LOC106334321, LOC106301100, LOC106319991, LOC106342672, LOC106313125, LOC106325863, LOC106319462, LOC106307725, LOC106294235,
LOC106335215, LOC106303939, LOC106306452, LOC106304509, LOC106305194, LOC106340065, LOC106342756, LOC106320623, LOC106328655, LOC106292721, LOC106311735, LOC106312358, LOC106341949, LOC106319459, LOC106294674, LOC106339471, LOC106299175, LOC106341658, LOC106320201, LOC106312485, LOC106329355, LOC106324110, LOC106340477, LOC106320952, LOC106343506,
LOC106305211, LOC106338272, LOC106306492, LOC106341988, LOC106318006, LOC106313966, LOC106322896, LOC106312759, LOC106328677, LOC106307460, LOC106313066, LOC106332460, LOC106294163, LOC106322699, LOC106344485, LOC106307816, LOC106334660, LOC106300273, LOC106324590, LOC106327541, LOC106312164, LOC106324010, LOC106298533, LOC106324638, LOC106294512,
LOC106318979, LOC106294391, LOC106325431, LOC106319482, LOC106295077, LOC106318110, LOC106331360, LOC106335535, LOC106302080, LOC106306852, LOC106344008, TRNAH-GUG, LOC106312743, LOC106331441, LOC106325142, LOC106300550, LOC106299969, LOC106343316, LOC106334974, LOC106317849, LOC106306355, LOC106299530, LOC106319166, LOC106293072, LOC106316832,
LOC106317809, LOC106331388, LOC106332315, LOC106294595, LOC106292581, LOC106315737, LOC106312389, LOC106316459, LOC106335355, LOC106320448, LOC106320971, LOC106317759, LOC106342692, LOC106339571, LOC106317459, LOC106306823, LOC106311843, LOC106294988, LOC106294585, LOC106309687, LOC106310593, LOC106295546, LOC106322720, LOC106310936, LOC106342901,
LOC106301362, LOC106292702, LOC106307450, LOC106326772, LOC106293157, LOC106324630, LOC106295862, LOC106305487, LOC106327095, LOC106326932, LOC106327331, LOC106325560, LOC106324953, LOC106333140, LOC106322469, LOC106318097, LOC106292681, LOC106312217, LOC106336017, LOC106300240, LOC106316288, LOC106306668, LOC106302298, LOC106319340, LOC106299199,
LOC106305542, LOC106302270, LOC106343144, LOC106343655, LOC106317841, LOC106343520, LOC106329662, LOC106297816, LOC106301584, LOC106334580, LOC106322832, LOC106295910, LOC106304388, LOC106309771, LOC106314248, LOC106301368, LOC106324633, LOC106303030, LOC106294774, LOC106316496, LOC106316429, LOC106334576, LOC106300674, LOC106314920, LOC106303589,
LOC106324925, LOC106293030, LOC106327861, LOC106326378, LOC106299879, LOC106292650, LOC106295352, LOC106318791, LOC106295345, LOC106306603, LOC106323637, LOC106327532, LOC106318807, LOC106306028, LOC106300439, LOC106326374, LOC106299470, LOC106304664, LOC106309958, LOC106307221, LOC106330751, LOC106318134, LOC106292900, LOC106313508, LOC106336411,
LOC106298626, LOC106312097, LOC106325603, LOC106293819, LOC106299882, LOC106338179, LOC106322443, LOC106311568, LOC106335697, LOC106331466, LOC106311146, LOC106328389, LOC106341384, LOC106326982, LOC106334567, LOC106306353, LOC106327707, LOC106334950, LOC106313206, LOC106307674, LOC106315538, LOC106304918, LOC106322524, LOC106327988, LOC106305668,
LOC106305821, LOC106335242, LOC106294522, LOC106295914, LOC106325718, LOC106295142, LOC106336278, LOC106320336, LOC106316185, LOC106319557, LOC106312835, LOC106306605, LOC106320972, LOC106331307, LOC106298342, LOC106307757, LOC106317942, LOC106314699, LOC106336327, LOC106295443, LOC106333267, LOC106311847, LOC106343675, LOC106335141, LOC106339435,
LOC106298936, LOC106320163, LOC106342172, LOC106295493, LOC106311933, LOC106295788, LOC106297890, LOC106304953, LOC106311572, LOC106333015, LOC106324361, LOC106313164, LOC106301085, LOC106300845, LOC106294873, LOC106301204, LOC106331934, LOC106311654, LOC106298623, LOC106306794, LOC106295346, LOC106330780, TRNAW-CCA, LOC106302821, LOC106304137,
LOC106312388, LOC106292526, LOC106335999, LOC106343760, LOC106308188, LOC106306612, LOC106320255, LOC106342520, LOC106326206, LOC106331397, LOC106319309, LOC106312528, LOC106324578, LOC106342959, LOC106325729, LOC106318882, LOC106341568, LOC106327851, LOC106305833, LOC106335484, LOC106308903, LOC106313518, LOC106339730, LOC106315861, LOC106306038,
LOC106329553, LOC106299821, LOC106306851, LOC106327419, LOC106312407, TRNAV-AAC, LOC106325814, LOC106307696, LOC106317808, LOC106325740, LOC106309000, LOC106329049, LOC106296960, LOC106330047, LOC106328266, LOC106303527, LOC106305671, LOC106335751, LOC106296254, LOC106292482, LOC106342016, LOC106296859, LOC106329080, LOC106322802, LOC106313600,
LOC106307442, LOC106324552, LOC106327757, LOC106301632, LOC106316243, LOC106311716, LOC106344193, LOC106326843, LOC106302397, LOC106293574, LOC106308044, LOC106307695, LOC106304185

Targets with a motif in a conserved element (626):
LOC106332207 LOC106307675 LOC106332703 LOC106310504 LOC106329482 LOC106316858 LOC106318385 LOC106338061 LOC106339698 LOC106293726 LOC106333175 LOC106302062 LOC106325157 LOC106311299 LOC106312019 LOC106316541 LOC106292331 LOC106312360 LOC106341713 LOC106308152 LOC106331713 LOC106296163 LOC106295198 LOC106300315 LOC106343610
LOC106335679 LOC106316103 LOC106319450 LOC106315973 LOC106328679 LOC106342947 LOC106327173 LOC106337042 LOC106327171 LOC106331834 LOC106311071 LOC106327426 LOC106299267 LOC106336463 LOC106308027 LOC106307649 LOC106317918 LOC106317875 LOC106335069 LOC106303480 LOC106310610 LOC106336655 LOC106314420 LOC106341030 LOC106322639
LOC106310021 LOC106296563 LOC106298693 LOC106302307 LOC106337010 LOC106295489 LOC106316451 LOC106334351 LOC106312011 LOC106310246 LOC106300739 LOC106323640 LOC106335631 LOC106332968 LOC106294574 LOC106322678 LOC106299644 LOC106300740 LOC106335887 LOC106303671 LOC106321348 LOC106324777 LOC106318115 LOC106305864 LOC106332144
LOC106332881 LOC106305901 LOC106342281 LOC106323649 LOC106304528 LOC106301914 LOC106316680 LOC106343757 LOC106307445 LOC106300011 LOC106307690 LOC106296034 LOC106293398 LOC106313949 LOC106314867 LOC106305728 LOC106303311 LOC106312455 LOC106312049 LOC106336580 LOC106299251 LOC106317412 LOC106301756 LOC106298335 LOC106341613
LOC106341598 LOC106329770 LOC106341323 LOC106303429 LOC106325799 LOC106341397 LOC106339879 LOC106304079 LOC106306278 LOC106292846 LOC106312544 LOC106316763 LOC106309284 LOC106337498 LOC106311809 LOC106342358 LOC106334756 LOC106319434 LOC106331714 LOC106319038 LOC106294529 LOC106322679 LOC106325179 LOC106312114 LOC106323529
LOC106336073 LOC106293207 LOC106313706 LOC106298949 LOC106342039 LOC106327700 LOC106311520 LOC106312435 LOC106330828 LOC106342192 LOC106312257 LOC106342874 LOC106319050 LOC106304255 LOC106341842 LOC106337951 LOC106329200 LOC106309928 LOC106299502 LOC106338946 LOC106335515 LOC106340916 LOC106342477 LOC106306055 LOC106311628
LOC106315587 LOC106295504 LOC106304872 LOC106325975 LOC106331822 LOC106306910 LOC106300031 LOC106334804 LOC106311087 LOC106325088 LOC106297024 LOC106306615 LOC106334536 LOC106299911 LOC106342004 LOC106296556 LOC106309317 LOC106300363 LOC106321235 LOC106335064 LOC106300299 LOC106318617 LOC106315194 LOC106315918 LOC106294301
LOC106319555 LOC106316669 LOC106322551 LOC106316452 LOC106324669 LOC106303831 LOC106312640 LOC106321604 LOC106343574 LOC106305694 LOC106295134 LOC106310890 LOC106333119 LOC106300469 LOC106327673 LOC106315306 LOC106294101 LOC106329047 LOC106292808 LOC106304317 LOC106313905 LOC106308021 LOC106318924 LOC106332078 LOC106317133
LOC106310814 LOC106317716 LOC106305902 LOC106312724 LOC106329448 LOC106292576 LOC106331515 LOC106342365 LOC106337487 LOC106308247 LOC106317950 LOC106343429 LOC106295149 LOC106319160 TRNAR-CCG LOC106293715 LOC106321854 LOC106295747 LOC106299109 LOC106299445 LOC106308406 LOC106344323 LOC106294065 LOC106316177 LOC106316490
LOC106303859 LOC106307344 LOC106328387 LOC106333798 LOC106322008 LOC106330091 LOC106340182 LOC106310618 LOC106324390 LOC106328852 LOC106304944 LOC106309479 LOC106316810 LOC106322684 LOC106300765 LOC106325461 LOC106314173 LOC106319139 LOC106335806 LOC106300957 LOC106299908 LOC106333028 LOC106305626 LOC106298411 LOC106342592
LOC106326283 LOC106296431 LOC106294403 LOC106311564 LOC106323362 LOC106310887 LOC106304151 LOC106296026 LOC106313891 LOC106314393 LOC106312176 LOC106334474 LOC106318001 LOC106316334 LOC106304073 LOC106337393 LOC106310049 LOC106325155 LOC106326442 LOC106301297 LOC106331280 LOC106301832 LOC106309737 LOC106300160 LOC106315281
LOC106293078 LOC106335541 LOC106324766 LOC106339670 LOC106313106 LOC106301561 LOC106320416 LOC106318792 LOC106308236 LOC106307394 LOC106298370 LOC106315991 LOC106317587 LOC106327792 LOC106317179 LOC106335147 LOC106319515 LOC106327476 LOC106332649 LOC106324924 LOC106334089 LOC106328825 LOC106343965 LOC106305593 LOC106292446
LOC106296451 LOC106323542 LOC106314147 LOC106294533 LOC106312161 LOC106342297 LOC106326994 LOC106298064 LOC106311532 LOC106337627 LOC106300447 LOC106336351 LOC106318131 LOC106306022 LOC106318628 LOC106313176 LOC106342071 LOC106299053 LOC106301378 LOC106328909 LOC106328316 LOC106338414 LOC106327820 LOC106292607 LOC106321171
LOC106338822 LOC106343737 LOC106331987 LOC106303861 LOC106337695 LOC106325343 LOC106341865 LOC106328697 LOC106333081 LOC106307037 LOC106308099 LOC106325350 LOC106308684 LOC106293696 LOC106318712 LOC106308060 LOC106322958 LOC106313428 LOC106300261 LOC106311006 LOC106294117 LOC106308867 LOC106304366 LOC106329209 LOC106301071
LOC106299022 LOC106322655 LOC106344982 LOC106334998 LOC106318242 LOC106300030 LOC106330189 LOC106305953 LOC106322945 LOC106329595 LOC106307176 LOC106310536 LOC106326940 LOC106337345 LOC106342833 LOC106327440 LOC106331235 LOC106343615 LOC106300037 LOC106330162 LOC106292365 LOC106326637 LOC106300708 LOC106317086 LOC106332152
LOC106310673 LOC106313487 LOC106306581 LOC106343954 LOC106299984 LOC106319024 LOC106295952 LOC106332831 LOC106295908 LOC106294267 LOC106344093 LOC106306880 LOC106313960 LOC106336102 LOC106336218 LOC106300615 LOC106335308 LOC106327367 TRNAD-GUC LOC106326776 LOC106317621 LOC106318237 LOC106301888 LOC106311680 LOC106325049
LOC106324619 LOC106337024 TRNAY-GUA LOC106310131 LOC106295326 LOC106307530 LOC106318478 LOC106311758 LOC106299983 LOC106335140 LOC106327288 LOC106301089 LOC106327819 LOC106296866 LOC106339586 LOC106316100 LOC106319732 LOC106305892 LOC106342952 LOC106324785 LOC106306128 LOC106315248 LOC106324554 LOC106326532 LOC106307983
LOC106329374 LOC106338945 LOC106343903 LOC106303936 LOC106332837 LOC106342860 LOC106309646 LOC106297984 LOC106308817 LOC106300899 LOC106331821 LOC106336504 LOC106335371 LOC106298148 LOC106300032 LOC106292732 LOC106332614 LOC106326280 LOC106311936 LOC106337625 LOC106315801 LOC106296183 LOC106309337 LOC106339311 LOC106299797
LOC106310126 LOC106292360 LOC106304493 LOC106311919 LOC106325180 LOC106297084 LOC106294852 LOC106342272 LOC106295693 LOC106316041 LOC106337191 LOC106293225 LOC106319518 LOC106295373 LOC106342573 LOC106325714 LOC106317027 LOC106317618 LOC106301431 LOC106339923 LOC106316785 LOC106296928 LOC106329305 LOC106326312 LOC106338075
LOC106298157 LOC106305750 LOC106292302 LOC106311865 LOC106297607 LOC106314058 LOC106317535 LOC106300544 LOC106342972 LOC106328251 LOC106300591 LOC106341709 LOC106329091 LOC106334769 LOC106307861 LOC106307178 LOC106334907 LOC106295589 LOC106333234 LOC106339613 LOC106307461 LOC106318477 LOC106309768 LOC106340824 LOC106329018
LOC106329366 LOC106305636 LOC106293174 LOC106330217 LOC106311974 LOC106300449 LOC106341607 LOC106295895 LOC106300510 LOC106305933 TRNAF-GAA LOC106338799 LOC106335412 LOC106298378 LOC106310530 LOC106318643 LOC106334815 LOC106304072 LOC106336763 LOC106297008 LOC106309304 LOC106336014 LOC106329735 LOC106330776 LOC106301294
LOC106343857 LOC106310705 LOC106300241 LOC106297667 LOC106318021 LOC106305198 LOC106318375 LOC106315599 LOC106306859 LOC106318610 LOC106310828 LOC106316209 TRNAK-UUU LOC106340486 LOC106337040 LOC106292465 LOC106335780 LOC106314168 LOC106317274 LOC106309907 LOC106295567 LOC106342846 LOC106311999 LOC106341799 LOC106305842
LOC106294936 LOC106315531 LOC106307365 LOC106300656 LOC106327726 LOC106311671 LOC106313360 LOC106308283 LOC106339595 LOC106329441 LOC106315298 LOC106343391 LOC106336656 LOC106301231 LOC106299167 LOC106320083 LOC106298408 LOC106333048 LOC106317949 LOC106342621 LOC106309668 LOC106301754 LOC106306961 LOC106316613 LOC106295870
LOC106306790 LOC106292831 LOC106335195 LOC106324589 LOC106327706 LOC106309211 LOC106313290 LOC106292842 LOC106296088 LOC106319439 LOC106295851 LOC106339986 LOC106300193 LOC106325213 LOC106343959 LOC106303350 LOC106304295 LOC106299444 LOC106338063 LOC106343999 LOC106327926 LOC106344473 LOC106319833 LOC106296200 LOC106310683
LOC106308314 LOC106331863 LOC106314232 LOC106332320 LOC106316700 LOC106298197 LOC106329336 LOC106313836 LOC106307286 LOC106298090 LOC106341597 LOC106293399 LOC106315702 LOC106327656 LOC106339991 LOC106335787 LOC106328374 LOC106322872 LOC106313330 LOC106337641 LOC106306745 LOC106300836 LOC106322878 LOC106294882 LOC106296599
LOC106302757
